Glycolysis / Gluconeogenesis in Novosphingobium pentaromativorans US6 1
Subsystem of EMBL GEMs Novosphingobium pentaromativorans US6 1, a genome-scale metabolic model of Novosphingobium pentaromativorans US6 1. It holds 23 reactions and 33 genes.
The model file names no subsystems; reactions are grouped by the subsystem or pathway that their identifiers have in BiGG, VMH, KEGG or MetaCyc, so a group may be only a fragment of its pathway.

- Ethanol + Nicotinamide adenine dinucleotide phosphate ⇌ Acetaldehyde + H+ + Nicotinamide adenine dinucleotide phosphate - reduced in the cytosol. Alcohol dehydrogenase (ethanol, NADP) (EC 1.1.1.1, 1.1.1.184, 1.1.1.2), encoded by WP_007010998.1 or WP_007012926.1.
- D-Glycerate 2-phosphate ⇌ H2O + Phosphoenolpyruvate in the cytosol. Enolase (EC 4.2.1.11), encoded by WP_007010943.1 or WP_007013946.1.
- ADP + H+ + Phosphoenolpyruvate → ATP + Pyruvate in the cytosol. Pyruvate kinase (EC 2.7.1.40), encoded by WP_007012903.1 or WP_007013839.1 or WP_039858472.1.
- ATP + H2O + Pyruvate → AMP + 2 H+ + Phosphoenolpyruvate + Phosphate in the cytosol. Phosphoenolpyruvate synthase (EC 2.7.9.2), encoded by WP_007011008.1 or WP_007013944.1 or WP_007015666.1.
- Beta D glucose 6 phosphate ⇌ D-Fructose 6-phosphate in the cytosol. Glucose 6 phosphate isomerase (EC 5.3.1.9), encoded by WP_038575367.1.
- D-Fructose 6-phosphate ⇌ Dihydroxyacetone + Glyceraldehyde 3-phosphate in the cytosol. Fructose 6-phosphate aldolase (EC 4.1.2), no gene assigned.
- D-Fructose 1,6-bisphosphate ⇌ Dihydroxyacetone phosphate + Glyceraldehyde 3-phosphate in the cytosol. Fructose-bisphosphate aldolase (EC 4.1.2.13), encoded by WP_007014948.1.
- Dihydroxyacetone phosphate ⇌ Glyceraldehyde 3-phosphate in the cytosol. Triose-phosphate isomerase (EC 5.3.1.1), encoded by WP_007013920.1 or WP_013833747.1.
- Glyceraldehyde 3-phosphate + Nicotinamide adenine dinucleotide + Phosphate ⇌ 3-Phospho-D-glyceroyl phosphate + H+ + Nicotinamide adenine dinucleotide - reduced in the cytosol. Glyceraldehyde-3-phosphate dehydrogenase (EC 1.2.1.59), encoded by WP_007014945.1 or WP_038575541.1.
- 3-Phospho-D-glyceroyl phosphate + H+ + Nicotinamide adenine dinucleotide phosphate - reduced → Glyceraldehyde 3-phosphate + Nicotinamide adenine dinucleotide phosphate + Phosphate in the cytosol. Glyceraldehyde-3-phosphate dehydrogenase (NAD(P)+) (phosphorylating) (EC 1.2.1.59), encoded by WP_007014945.1.
- 3-Phospho-D-glycerate + ATP ⇌ 3-Phospho-D-glyceroyl phosphate + ADP in the cytosol. Phosphoglycerate kinase (EC 2.7.2.3), encoded by WP_007013920.1 or WP_007014947.1.
- ATP + D-Fructose 6-phosphate → ADP + D-Fructose 1,6-bisphosphate + H+ in the cytosol. Phosphofructokinase (EC 2.7.1.11), encoded by WP_039858731.1.
- D-Fructose 1,6-bisphosphate + H2O → D-Fructose 6-phosphate + Phosphate in the cytosol. Fructose-bisphosphatase (EC 3.1.3.11), encoded by WP_007014270.1 or WP_007014896.1 or WP_038575966.1.
- D-Glucose 6-phosphate ⇌ D-Fructose 6-phosphate in the cytosol. Glucose-6-phosphate isomerase (EC 5.3.1.9), encoded by WP_038575367.1.
- ATP + D-Glucose → ADP + D-Glucose 6-phosphate + H+ in the cytosol. Hexokinase (D-glucose:ATP) (EC 2.7.1.2), encoded by WP_038576189.1.
- GTP + Oxaloacetate → CO2 + GDP + Phosphoenolpyruvate in the cytosol. PEPCK re (EC 4.1.1.32), encoded by WP_007015004.1.
- D-Glycerate 2-phosphate ⇌ 3-Phospho-D-glycerate in the cytosol. Phosphoglycerate mutase (EC 5.4.2.12), encoded by WP_007012684.1 or WP_007013063.1 or WP_007015796.1.
- Glycogen → Branching glycogen in the cytosol. 1,4-alpha-glucan branching enzyme (glycogen -> bglycogen) (EC 2.4.1.18), encoded by WP_007013564.1.
- Branching glycogen + Phosphate → D-Glucose 1-phosphate in the cytosol. Glycogen phosphorylase (EC 2.4.1.1), encoded by WP_038577149.1.
- ATP + D-Glucose 1-phosphate + H+ → ADPglucose + Diphosphate in the cytosol. Glucose-1-phosphate adenylyltransferase (EC 2.7.7.27), encoded by WP_007012689.1 or WP_081473984.1.
- ADPglucose → ADP + Glycogen + H+ in the cytosol. Glycogen synthase (ADPGlc) (EC 2.4.1.21), encoded by WP_007013341.1 or WP_007013566.1.
- Glycogen + Phosphate → D-Glucose 1-phosphate in the cytosol. Glycogen phosphorylase, encoded by WP_038577149.1.
- Branching glycogen → Glycogen in the cytosol. Glycogen debranching enzyme (bglycogen -> glycogen) (EC 2.4.1.18), encoded by WP_038575676.1.

Genes: WP_007010998.1, WP_007012926.1, WP_007010943.1, WP_007013946.1, WP_007014948.1, WP_007014270.1, WP_007014896.1, WP_038575966.1, WP_038575367.1, WP_007014945.1, WP_038575541.1, WP_007013564.1, WP_038577149.1, WP_007013341.1, WP_007013566.1, WP_038575676.1, WP_007012689.1, WP_081473984.1, WP_038576189.1, WP_007015004.1, WP_039858731.1, WP_007013920.1, WP_007014947.1, WP_007012684.1, WP_007013063.1, WP_007015796.1, WP_007011008.1, WP_007013944.1, WP_007015666.1, WP_007012903.1, WP_007013839.1, WP_039858472.1, WP_013833747.1